phosphatidate biosynthesis (yeast)

Organism: Panicum hallii
Source: PhalliiCyc enzyme list, placed on PMN pathways by enzyme name (computationally predicted pathway/genome database)

Identifier: PWY-7411
Pathway class: Phospholipid Biosynthesis
Linked pathways: glycerone phosphate -> glycolysis; bisoleoyl phosphatidate -> phospholipid remodeling (phosphatidate) -> diacylglycerol and triacylglycerol biosynthesis -> CDP-diacylglycerol biosynthesis I
Evidence in the reference record: experimental
References: PMID 22910056, 21275641, 9370313, 10617610, 11544256, 1499720, 19150427, 2542283, 9401016, 10049376, 20332534, 16135509, 16267052, 20016004, 8408076, 1767529, 22090344

Summary (from the reference record of this pathway):
Phosphatidate (PA) is a central metabolite for the biosynthesis of triacylglycerols and major phospholipids such as phosphatidylcholine (PC), phosphatidylethanolamine (PE), phosphatidylserine (PS) and phosphatidylinositol (PI), the latter being synthesized through the metabolization of PA via the CDP-diacylglycerol pathway (see CDP-diacylglycerol biosynthesis I) [PMID 20332534]. Phosphatidate is known to be synthesized in yeast [PMID 10049376, 9401016] and mammals [PMID 9370313] by two pathways, one pathway takes the route via sn-glycerol 3-phosphate (G3P) (see phosphatidate biosynthesis II (the glycerol-3-phosphate pathway)) and the other pathway produces phosphatidate through glycerone phosphate (DHAP) (see phosphatidate biosynthesis I (the dihydroxyacetone pathway)). 

The impact of phosphatidate on the regulation of phospholipid biosynthesis has been under investigation for some time. It could be demonstrated that the transcriptional regulation of gene expression in Saccharomyces cerevisiae is subject to the content of phosphatidate in the cell which controls the biochemistry of enzymes active in the synthesis of phospholipids [PMID 21275641]. The formation of diacylglycerol (DAG), a precursor for triacylglycerol (TAG) and phospholipid biosynthesis, is catalyzed both by the triacylglycerol lipase TGL4 [PMID 16135509] and phosphatidate phosphatase PAH1 [PMID 2542283], the former catalyzing the degradation of TAG and the latter forming DAG by dephosphorylation of phosphatidate (PA). Both enzymes are regulated in their activity through a cyclin-dependent kinase (CDK1/CDC28) which phosphorylates both enzymes resulting in the activation of TGL4 and inactivation of PAH1 indicating their control of the flux in the DAG/TAG pathway, the gateway to phospholipids synthesis [PMID 19150427, 22910056]. 

In the G3P pathway glycerone phosphate is reduced to sn-glycerol 3-phosphate which is catalyzed by the NAD-dependent glycerol-3-phosphate dehydrogenase encoded in yeast by GPD1 [PMID 1499720]. Glycerol-3-phosphate is then the substrate for the two enzymes expressing dual glycerol-3-phosphate O-acyltransferase/dihydroxyacetone phosphate acyltransferase activity, i.e. SCT1p and GPT2p [PMID 11544256] which results in the formation of an lyso-phosphatidate. In the DHAP branch the latter enzymes also catalyze the esterification of glycerone phosphate with a fatty acid forming a lyso-glycerone phosphate which is subsequently reduced by the 1-acyl dihydroxyacetone phosphate reductase encoded by AYR1 [PMID 10617610] yielding the corresponding lyso-phosphatidate. In the last step of the pathway lyso-phosphatidate undergoes another acylation which forms the key product for phospholipid biosynthesis, i.e. phosphatidate. Because of the central metabolic position of phosphatidate it is not unexpected that many of the lyso-phospholipid acyltransferases accept lyso-phosphatidate, e.g. 1-oleoyl-sn-glycerol 3-phosphate as substrate and re-esterify it to the corresponding phosphatidate molecular species, e.g. bisoleoyl phosphatidate with varying efficiency. Besides the triacylglycerol lipases TGL4p [PMID 16135509, 16267052, 20332534] and TGL5p [PMID 16135509, 20016004] which also demonstrated oleoyl-CoA:lysophosphatidate acyltransferase (LPAT) activity the major LPATs in Saccharomyces cerevisiae are SLC1p [PMID 8408076, 1767529] and LOA1p [PMID 22090344] which have both a dual location at the endoplasmatic reticulum and lipid droplets in the yeast cell.

Reaction steps:
1. glycerone phosphate + oleoyl-CoA => 1-oleoyl-2-lyso-glycerone phosphate + coenzyme A (EC 2.3.1.42; RXN-15044)
   no enzyme is linked to this step in the database
2. 1-oleoyl-2-lyso-glycerone phosphate + NADPH + H+ => 1-oleoyl-sn-glycerol 3-phosphate + NADP+ (EC 1.1.1.101; RXN-15046)
   no enzyme is linked to this step in the database
   follows step 4
3. 1-oleoyl-sn-glycerol 3-phosphate + oleoyl-CoA => bisoleoyl phosphatidate + coenzyme A (EC 2.3.1.51; RXN-15043)
   no enzyme is linked to this step in the database
   follows step 4
4. sn-glycerol 3-phosphate + oleoyl-CoA => 1-oleoyl-sn-glycerol 3-phosphate + coenzyme A (EC 2.3.1.15; RXN-15045)
   no enzyme is linked to this step in the database
   follows step 5
5. glycerone phosphate + NADH + H+ => sn-glycerol 3-phosphate + NAD+ (EC 1.1.1.8; 1.1.1.8-RXN)
   enzyme: glycerol 3-phosphate dehydrogenase, encoded by Pahal.5G003400, Pahal.5G024500, Pahal.5G032366, Pahal.3G229500, Pahal.2G086500, Pahal.5G122900
   enzyme: Glycerol-3-phosphate dehydrogenase, encoded by Pahal.7G047800

Genes (7): Pahal.5G003400, Pahal.5G024500, Pahal.5G032366, Pahal.3G229500, Pahal.2G086500, Pahal.5G122900, Pahal.7G047800
